# A6I7I1
Organism: Rattus norvegicus (translated from human by orthology)
Evidence: text mining, prediction, high-throughput screens or automatic expansion of pathway diagrams; not curated as such by hand
Identifier: A6I7I1

Text-mined or predicted regulation:
Transcription factors without a cited paper, each regulates transcription of A6I7I1: Foxp1 [PAZAR, DoRothEA confidence D]